Translation factors in Candidatus Ecksteinia adelgidicola

Genome GCA_020541345.1 (Gammaproteobacteria); 9 of 21 orthologous groups present.

- TufA, Translation elongation factor EF-Tu, a GTPase (COG0050): F7X37_00347 (UDG79366.1, 394 aa)
- PrfA, Protein chain release factor RF1 (COG0216): F7X37_00126 (UDG79184.1, 361 aa)
- Efp, Translation elongation factor P (EF-P)/translation initiation factor 5A (eIF-5A) (COG0231): F7X37_00318 (UDG79337.1, 192 aa)
- Tsf, Translation elongation factor EF-Ts (COG0264): F7X37_00449 (UDG79463.1, 265 aa)
- InfA, Translation initiation factor IF-1 (COG0361): F7X37_00490 (UDG79501.1, 72 aa)
- FusA, Translation elongation factor EF-G, a GTPase (COG0480): F7X37_00348 (UDG79367.1, 702 aa)
- InfB, Translation initiation factor IF-2, a GTPase (COG0532): F7X37_00162 (UDG79212.1, 878 aa)
- PrfB, Protein chain release factor PrfB (COG1186): F7X37_00058 (UDG79119.1, 365 aa)
- PrfC, Peptide chain release factor RF-3 (COG4108): F7X37_00173 (UDG79221.1, 523 aa)
Not found in this genome: SUI1 (COG0023), Pth (COG0193), InfC (COG0290), SUI2 (COG1093), GCD2 (COG1184), eRF1 (COG1503), GCD7 (COG1601), TIF6 (COG1976), EFB1 (COG2092), SelB (COG3276), TEF1 (COG5256), GCD11 (COG5257)
